Methylglyoxal degradation in Pseudomonas laurentiana

Class: Secondary metabolite metabolism. Proteins placed by automatic annotation (unreviewed entries).

Sub-pathway: (R)-lactate from methylglyoxal
Step 1 of 2: lactoylglutathione lyase (EC 4.4.1.5). Genes: gloA (G3O07_19135, A0A6I5RVD5)
  (R)-S-lactoylglutathione = methylglyoxal + glutathione [RHEA:19069]
Step 2 of 2: hydroxyacylglutathione hydrolase (EC 3.1.2.6). Genes: gloB (G3O07_13390, A0A6I5RQX2)
  an S-(2-hydroxyacyl)glutathione + H2O = a 2-hydroxy carboxylate + glutathione + H(+) [RHEA:21864]
